Organism: Homo sapiens

Components:
1. PPP1R37 (Protein phosphatase 1 regulatory subunit 37, UniProt O75864)
2. GLUD2 (Glutamate dehydrogenase 2, mitochondrial, UniProt P49448)

hu.MAP: huMAP3_13724.1
Evidence: machine learning method evidence used in automatic assertion (ECO:0008004)

Complex: Predicted complex GLUD2-PPP1R37
Complex Portal accession: CPX-14822